CTP biosynthesis via de novo pathway in Notechis scutatus

Class: Pyrimidine metabolism. Proteins placed by automatic annotation (unreviewed entries).

Sub-pathway: CTP from UDP
Step 2 of 2: CTP synthase (glutamine hydrolyzing) (EC 6.3.4.2). Genes: CTPS2 (A0A6J1UK79), CTPS1 (A0A6J1V3H8)
  UTP + L-glutamine + ATP + H2O = CTP + L-glutamate + ADP + phosphate + 2 H(+) [RHEA:26426]
